# PCDHGA3
Organism: Bos taurus

Ligands in cell-cell communication lists:
1. PCDHGA3: listed by ConnectomeDB2025; inferred from the human pair; PMID 25171406, 20679223, 27068704